# Integrin signaling - Opisthocomus hoazin (hoatzin)
KEGG pathway oha04518
Organism: Opisthocomus hoazin (hoatzin) (Eukaryotes > Animals > Birds > other Neoaves)
The steps and any description are KEGG's general ones. This genome's genes are matched to them by orthology.

[Interactions and regulation (reference wiring, genes placed by orthology)]
* LAMC3 group (LAMC3, LAMB4, LAMA1, LAMA2, LAMA5, LAMA3, LAMA4, LAMB1, LAMB3, LAMC1, LAMC2) activates ITGB1.
* VCAM1 activates the complex of ITGA9 + ITGB1.
* FN1 activates ITGB1.
* FN1 activates the complex of ITGAV + ITGB1.
* COL1A2 group (COL1A2, COL4A1, COL4A2, COL4A3, COL4A4, COL4A5, COL4A6, COL6A3, COL6A6, COL6A2, COL6A1, COL9A3, COL9A1) activates the complex of ITGB1 + ITGA1.
* LAMC3 group activates the complex of ITGB1 + ITGA1.
* COL1A2 group activates the complex of ITGA2 + ITGB1.
* LAMC3 group activates the complex of ITGA2 + ITGB1.
* CHAD activates the complex of ITGA2 + ITGB1.
* RELN activates ITGB1.
* COMP group (COMP, THBS4, THBS2, THBS1) activates ITGB1.
* LAMC3 group activates the complex of ITGB1 + ITGA6.
* SPP1 activates the complex of ITGA9 + ITGB1.
* TNC/TNN/TNR activates the complex of ITGA9 + ITGB1.
* VCAM1 activates the complex of ITGB1 + ITGA4.
* C3 activates ITGB2.
* FGA/FGB/FGG activates ITGB2.
* FN1 activates the complex of ITGA8 + ITGB1.
* VTN activates the complex of ITGA8 + ITGB1.
* TNC/TNN/TNR activates the complex of ITGA8 + ITGB1.
* FBN1 activates ITGB1.
* SPP1 activates ITGB1.
* COMP group activates ITGB1.
* SPP1 activates the complex of ITGAV + ITGB1.
* VTN activates the complex of ITGAV + ITGB1.
* VTN activates the complex of ITGAV + ITGB3.
* FN1 activates the complex of ITGAV + ITGB3.
* VWF activates the complex of ITGAV + ITGB3.
* SPP1 activates the complex of ITGAV + ITGB3.
* COL1A2 group activates ITGB1.
* COL1A2 group activates the complex of ITGA11 + ITGB1.
* LAMC3 group activates ITGB1.
* LAMC3 group activates the complex of ITGA6 + ITGB4.
* FN1 activates ITGA4.
* FN1 activates the complex of ITGB1 + ITGA4.
* SPP1 activates the complex of ITGB1 + ITGA4.
* COMP group activates the complex of ITGB1 + ITGA4.
* VCAM1 activates ITGA4.
* C3 activates ITGB2.
* FGA/FGB/FGG activates ITGB2.
* VCAM1 activates ITGB2.
* FGA/FGB/FGG activates ITGB2.
* The complex of NPNT + FREM1/FREM2 + FRAS1 activates the complex of ITGA8 + ITGB1.
* FN1 activates ITGB3.
* VWF activates ITGB3.
* COMP group activates ITGB3.
* FGA/FGB/FGG activates ITGB3.
* COMP group activates the complex of ITGAV + ITGB3.
* VTN activates the complex of ITGAV + ITGB5.
* IBSP activates the complex of ITGAV + ITGB5.
* SPP1 activates the complex of ITGAV + ITGB5.
* FGA/FGB/FGG activates the complex of ITGAV + ITGB3.
* SPP1 activates ITGA4.
* FN1 activates ITGB2.
* VTN activates ITGB3.
* FN1 activates the complex of ITGB6 + ITGAV.
* TNC/TNN/TNR activates the complex of ITGB6 + ITGAV.
* FN1 activates the complex of ITGB8 + ITGAV.
* CHAD group (LAMC3, CHAD, COL1A2, COL4A1, COL4A2, COL4A3, COL4A4, COL4A5, COL4A6, COL6A3, COL6A6, COL6A2, COL6A1, COL9A3, COL9A1, COMP, THBS4, THBS2, FREM1, FREM2, FBN1, FGA, FGB, FGG, LAMB4, FN1, NPNT, LAMA1, LAMA2, TNC, TNN, TNR, IBSP, LAMA5, LAMA3, LAMA4, LAMB1, LAMB3, LAMC1, LAMC2, RELN, SPP1, THBS1, C3, VCAM1, VTN, VWF, FRAS1) activates the complex of ITGB1 group (ITGB1, ITGB2, ITGB3, ITGB4, ITGB5, ITGB6, ITGB8) + ITGA11 group (ITGA11, ITGA6, ITGA1, ITGA2, ITGA4, ITGA9, ITGAE, ITGAV, ITGA8).
* The complex of ITGB1 group + ITGA11 group activates FLNB, TLN2/TLN1, VCL, PXN, ACTN1, FERMT2/FERMT1, the complex of PARVA/PARVG/PARVB + LIMS2/104339375 [LIMS1_2] + ILK, PTK2 and SRC.
* PXN activates ACTB/ACTG1/104330628 [ACTB_G1].
* VCL activates ACTB/ACTG1/104330628 [ACTB_G1].
* TLN2/TLN1 activates ACTB/ACTG1/104330628 [ACTB_G1].
* FLNB activates ACTB/ACTG1/104330628 [ACTB_G1].
* The complex of PARVA/PARVG/PARVB + LIMS2/104339375 [LIMS1_2] + ILK activates ACTB/ACTG1/104330628 [ACTB_G1] and ARHGEF6.
* ARHGEF6 activates RAC1/RAC2/RAC3 and CDC42.
* CDC42 indirectly activates ACTB/ACTG1/104330628 [ACTB_G1].
* RAC1/RAC2/RAC3 indirectly activates ACTB/ACTG1/104330628 [ACTB_G1].
* ACTN1 activates ACTB/ACTG1/104330628 [ACTB_G1].
* SRC activates PIK3R1 group (PIK3R1, PIK3R2, PIK3R3, PIK3CD, PIK3CA, PIK3CB).
* PIK3R1 group indirectly activates AKT1/AKT3/AKT2.
* AKT1/AKT3/AKT2 activates MTOR by phosphorylation.
* PTK2 activates PIK3R1 group.
* ILK inhibits GSK3B by phosphorylation.
* ILK activates AKT1/AKT3/AKT2 by phosphorylation.
* GSK3B inhibits CTNNB1 by phosphorylation.
* CTNNB1 indirectly activates CCND1/CCND2.

[Genes]
* COL1A2 (104330886): collagen alpha-2(I) chain [K06236]
* COL4A1 (104328470): collagen alpha-1(IV) chain [K06237]
* COL4A2 (104328471): LOW QUALITY PROTEIN: collagen alpha-2(IV) chain [K06237]
* COL4A3 (104337995): collagen alpha-3(IV) chain [K06237]
* COL4A4 (104337996): LOW QUALITY PROTEIN: collagen alpha-4(IV) chain [K06237]
* COL4A5 (104339081): collagen alpha-5(IV) chain [K06237]
* COL4A6 (104339106): collagen alpha-6(IV) chain [K06237]
* COL6A3 (104327804): collagen alpha-3(VI) chain [K06238]
* COL6A6 (104332670): LOW QUALITY PROTEIN: collagen alpha-6(VI) chain [K06238]
* COL6A2 (104338820): collagen alpha-2(VI) chain [K06238]
* COL6A1 (104338829): LOW QUALITY PROTEIN: collagen alpha-1(VI) chain [K06238]
* COL9A3 (104328890): collagen alpha-3(IX) chain [K08131]
* COL9A1 (104334791): collagen alpha-1(IX) chain [K08131]
* LAMA1 (104326629): laminin subunit alpha-1 [K05637]
* LAMA2 (104327094): LOW QUALITY PROTEIN: laminin subunit alpha-2 [K05637]
* LAMA5 (104328883): LOW QUALITY PROTEIN: laminin subunit alpha-5 [K06240]
* LAMA3 (104330693): LOW QUALITY PROTEIN: laminin subunit alpha-3 [K06240]
* LAMA4 (104332675): LOW QUALITY PROTEIN: laminin subunit alpha-4 [K06241]
* LAMB1 (104328738): laminin subunit beta-1 [K05636]
* LAMB3 (104333166): LOW QUALITY PROTEIN: laminin subunit beta-3 [K06244]
* LAMB4 (104328737): laminin subunit beta-4 [K06245]
* LAMC1 (104334020): laminin subunit gamma-1 [K05635]
* LAMC2 (104334019): laminin subunit gamma-2 [K06246]
* LAMC3 (104329744): LOW QUALITY PROTEIN: laminin subunit gamma-3 [K06247]
* ITGA1 (104337778): integrin alpha-1 [K06480]
* ITGB1 (104339016): integrin beta-1 [K05719]
* CHAD (104337024): chondroadherin [K06248]
* ITGA2 (104337779): integrin alpha-2 [K06481]
* ITGA11 (104333276): LOW QUALITY PROTEIN: integrin alpha-11 [K06587]
* RELN (104328752): LOW QUALITY PROTEIN: reelin [K06249; EC 3.4.21.-]
* THBS1 (104326976): thrombospondin-1 [K16857]
* COMP (104327353): cartilage oligomeric matrix protein [K04659]
* THBS4 (104331052): thrombospondin-4 [K04659]
* THBS2 (104335566): thrombospondin-2 [K04659]
* ITGA6 (104328971): integrin alpha-6 [K06485]
* ITGB4 (104337266): integrin beta-4 [K06525]
* VCAM1 (104332586): vascular cell adhesion protein 1 [K06527]
* SPP1 (104327382): osteopontin [K06250]
* TNC (104330217): tenascin [K06252]
* TNN (104334005): tenascin-N isoform X1 [K06252]
* TNR (104334024): tenascin-R [K06252]
* ITGA9 (104337176): integrin alpha-9 [K06585]
* FN1 (104327807): fibronectin [K05717]
* ITGA4 (104331934): LOW QUALITY PROTEIN: integrin alpha-4 [K06483]
* ITGAE (104339639): integrin alpha-E [K06524]
* ITGB2 (104338798): integrin beta-2 [K06464]
* C3 (104332205): complement C3 [K03990]
* FGA (104331614): LOW QUALITY PROTEIN: fibrinogen alpha chain [K03903]
* FGB (104331615): fibrinogen beta chain isoform X1 [K03904]
* FGG (104331612): fibrinogen gamma chain [K03905]
* FBN1 (104334594): fibrillin-1 [K06825]
* VTN (104332816): LOW QUALITY PROTEIN: vitronectin [K06251]
* NPNT (104339125): nephronectin [K06824]
* FRAS1 (104330326): extracellular matrix protein FRAS1 [K23379]
* FREM1 (104329358): LOW QUALITY PROTEIN: FRAS1-related extracellular matrix protein 1 [K23380]
* FREM2 (104336945): LOW QUALITY PROTEIN: FRAS1-related extracellular matrix protein 2 [K23380]
* ITGA8 (104332532): integrin alpha-8 [K06584]
* VWF (104333014): von Willebrand factor [K03900]
* ITGB3 (104338680): LOW QUALITY PROTEIN: integrin beta-3 [K06493]
* ITGAV (104328416): integrin alpha-V [K06487]
* IBSP (104327380): bone sialoprotein 2 [K06253]
* ITGB5 (104336304): integrin beta-5 [K06588]
* ITGB6 (104329055): integrin beta-6 [K06589]
* ITGB8 (104326563): integrin beta-8 [K06591]
* FLNB (104333181): filamin-B isoform X1 [K27392]
* TLN2 (104337398): talin-2 [K06271]
* TLN1 (104337734): LOW QUALITY PROTEIN: talin-1 [K06271]
* PXN (104331451): paxillin [K05760]
* VCL (104335802): vinculin [K05700]
* ACTN1 (104326940): alpha-actinin-1 isoform X1 [K05699]
* FERMT1 (104332919): fermitin family homolog 1 [K17082]
* FERMT2 (104333974): LOW QUALITY PROTEIN: fermitin family homolog 2 [K17083]
* PARVA (104326364): alpha-parvin [K06275]
* PARVG (104326996): gamma-parvin [K06275]
* PARVB (104326997): beta-parvin isoform X1 [K06275]
* ILK (104328434): integrin-linked protein kinase [K06272; EC 2.7.11.1]
* LIMS2 (104327838): LIM and senescent cell antigen-like-containing domain protein 2 [K23354]
* 104339375: LIM and senescent cell antigen-like-containing domain protein 1 [K23354]
* ACTB (104330516): actin, cytoplasmic 1 isoform X1 [K05692]
* 104330628: actin, cytoplasmic type 5 isoform X1 [K05692]
* ACTG1 (104334680): actin, cytoplasmic 2-like [K05692]
* ARHGEF6 (104335686): rho guanine nucleotide exchange factor 6 isoform X1 [K05729]
* RAC1 (104329097): ras-related C3 botulinum toxin substrate 1 [K04392]
* RAC2 (104332368): ras-related C3 botulinum toxin substrate 2 [K07860]
* RAC3 (104327669): ras-related C3 botulinum toxin substrate 3 [K07861]
* CDC42 (104332991): cell division control protein 42 homolog isoform X1 [K04393]
* GSK3B (104336035): glycogen synthase kinase-3 beta [K03083; EC 2.7.11.26]
* CTNNB1 (104330186): catenin beta-1 [K02105]
* CCND1 (104330745): G1/S-specific cyclin-D1 [K04503]
* CCND2 (104333010): G1/S-specific cyclin-D2 [K10151]
* AKT1 (104335294): RAC-alpha serine/threonine-protein kinase [K04456; EC 2.7.11.1]
* AKT3 (104336332): RAC-gamma serine/threonine-protein kinase isoform X1 [K04456; EC 2.7.11.1]
* AKT2 (104336356): RAC-beta serine/threonine-protein kinase isoform X1 [K04456; EC 2.7.11.1]
* MTOR (104332764): serine/threonine-protein kinase mTOR [K07203; EC 2.7.11.1]
* PTK2 (104331111): focal adhesion kinase 1 isoform X1 [K05725; EC 2.7.10.2]
* SRC (104339548): proto-oncogene tyrosine-protein kinase Src [K05704; EC 2.7.10.2]
* PIK3CD (104332891): phosphatidylinositol 4,5-bisphosphate 3-kinase catalytic subunit delta isoform [K00922; EC 2.7.1.153]
* PIK3CA (104334418): phosphatidylinositol 4,5-bisphosphate 3-kinase catalytic subunit alpha isoform [K00922; EC 2.7.1.153]
* PIK3CB (104335409): phosphatidylinositol 4,5-bisphosphate 3-kinase catalytic subunit beta isoform [K00922; EC 2.7.1.153]
* PIK3R1 (104330905): phosphatidylinositol 3-kinase regulatory subunit alpha isoform X1 [K02649]
* PIK3R2 (104339461): LOW QUALITY PROTEIN: phosphatidylinositol 3-kinase regulatory subunit beta [K02649]
* PIK3R3 (104339506): phosphatidylinositol 3-kinase regulatory subunit gamma [K02649]
* EGF (104327240): pro-epidermal growth factor [K04357]
* PDGFA (104329111): platelet-derived growth factor subunit [K04359]
* PDGFB (104329862): platelet-derived growth factor subunit [K17386]
* VEGFA (104329294): vascular endothelial growth factor [K05448]
* PGF (104334089): placenta growth factor [K16859]
* VEGFC (104333473): vascular endothelial growth factor [K05449]
